N(7)-methylguanine-tRNA biosynthesis in Mongoliibacter ruber

Class: tRNA modification. Proteins placed by automatic annotation (unreviewed entries).

Member: tRNA (guanine(46)-N(7))-methyltransferase (EC 2.1.1.33). Genes: trmB (CLW00_101578, A0A2T0WW23)
  guanosine(46) in tRNA + S-adenosyl-L-methionine = N(7)-methylguanosine(46) in tRNA + S-adenosyl-L-homocysteine [RHEA:42708]
